Peptidyl-diphthamide biosynthesis in Parastrongyloides trichosuri

Class: Protein modification. Proteins placed by automatic annotation (unreviewed entries).

Member: diphthine--ammonia ligase (EC 6.3.1.14). Genes: A0A0N4ZKB4
  diphthine-[translation elongation factor 2] + NH4(+) + ATP = diphthamide-[translation elongation factor 2] + AMP + diphosphate + H(+) [RHEA:19753]
Member: 2-(3-amino-3-carboxypropyl)histidine synthase (EC 2.5.1.108). Genes: A0A0N4ZY05
  L-histidyl-[translation elongation factor 2] + S-adenosyl-L-methionine = 2-[(3S)-amino-3-carboxypropyl]-L-histidyl-[translation elongation factor 2] + S-methyl-5'-thioadenosine + H(+) [RHEA:36783]
Member: diphthine methyl ester synthase (EC 2.1.1.314). Genes: A0A0N4ZST0
  2-[(3S)-amino-3-carboxypropyl]-L-histidyl-[translation elongation factor 2] + 4 S-adenosyl-L-methionine = diphthine methyl ester-[translation elongation factor 2] + 4 S-adenosyl-L-homocysteine + 3 H(+) [RHEA:42652]
Other members. Genes: A0A0N4ZS82
